A KEGG organism pathway
Organism: Apis florea (little honeybee) (Eukaryotes > Animals > Insects > Hymenoptera)
Genes are placed on KEGG's reference pathway by orthology. The organism may not use every step.

## Interactions and regulation (reference wiring, genes placed by orthology)
- babo activates Smox.
- ADP activates Lkb1.
- Lkb1 activates AMPKalpha/alc/SNF4Agamma and foxo by phosphorylation.
- AMPKalpha/alc/SNF4Agamma activates foxo by phosphorylation.
- AMP activates Lkb1.
- Med activates Smox.
- bsk activates foxo by phosphorylation.
- ILP-2 activates 100866131 [INSR]/100871708 [INSR].
- 100866131 [INSR]/100871708 [INSR] activates chico.
- chico activates Pi3K92E/Pi3K21B.
- Pi3K92E/Pi3K21B activates Phosphatidylinositol-3,4,5-trisphosphate.
- Phosphatidylinositol-3,4,5-trisphosphate activates Pdk1.
- Pdk1 activates IKKbeta and Akt by phosphorylation.
- Akt activates IKKbeta by phosphorylation.
- Akt inhibits foxo by phosphorylation.
- IKKbeta inhibits foxo by phosphorylation.
- IKKbeta inhibits Pten.
- Pten inhibits Phosphatidylinositol-3,4,5-trisphosphate by dephosphorylation.
- homer indirectly activates Pi3K92E/Pi3K21B.
- 100865911 [CSNK1E] activates foxo by phosphorylation.
- LOC100863369 activates foxo by phosphorylation.
- LOC100867059 inhibits foxo by phosphorylation.
- Art1 activates foxo by methylation.
- Usp7 inhibits foxo.
- foxo induces expression of CycB3/100871822 [CCNB1], CycD, CycG, 100869881 [CDKN1B], polo/SAK/100870119 [PLK2], 105734927 [GADD45], BNIP3/116414825 [BNIP3], Atg12, Atg8a, Cat, Sod2, tefu, 100872748 [pckA] and 100865134 [FBXO25_32].
- Egfr activates drk.
- drk activates Sos.
- Sos activates Ras85D.
- Ras85D activates Raf.
- Raf activates Dsor1 by phosphorylation.
- Dsor1 activates rl by phosphorylation.
- rl inhibits foxo by phosphorylation.

## Genes
- babo (100872723): TGF-beta receptor type-1 isoform X1 [K04674; EC 2.7.11.30]
- Med (100869046): mothers against decapentaplegic homolog 4 isoform X1 [K04501]
- Smox (100864028): mothers against decapentaplegic homolog 3 isoform X1 [K23605]
- Lkb1 (100867870): serine/threonine-protein kinase STK11 isoform X1 [K07298; EC 2.7.11.1]
- AMPKalpha (100863836): LOW QUALITY PROTEIN: 5'-AMP-activated protein kinase catalytic subunit alpha-2 [K07198; EC 2.7.11.31]
- alc (100867950): 5'-AMP-activated protein kinase subunit beta-2 [K07199]
- SNF4Agamma (100872485): LOW QUALITY PROTEIN: uncharacterized protein LOC100872485 [K07200]
- Skp2 (100872798): S-phase kinase-associated protein 2 isoform X1 [K03875]
- 100872466: LOW QUALITY PROTEIN: CREB-binding protein [K04498; EC 2.3.1.48]
- Sirt1 (100863714): NAD-dependent protein deacetylase sirtuin-1 [K11411; EC 2.3.1.286]
- Usp7 (100871552): ubiquitin carboxyl-terminal hydrolase 7 isoform X1 [K11838; EC 3.4.19.12]
- bsk (100872795): stress-activated protein kinase JNK isoform X1 [K04440; EC 2.7.11.24]
- ILP-2 (100864979): LIRP-like [K04526]
- 100866131: insulin-like peptide receptor [K04527; EC 2.7.10.1]
- 100871708: LOW QUALITY PROTEIN: insulin-like receptor [K04527; EC 2.7.10.1]
- chico (100865952): LOW QUALITY PROTEIN: insulin receptor substrate 1 [K16172]
- Pi3K92E (100865110): LOW QUALITY PROTEIN: phosphatidylinositol 4,5-bisphosphate 3-kinase catalytic subunit delta isoform [K00922; EC 2.7.1.153]
- Pi3K21B (100869097): phosphatidylinositol 3-kinase regulatory subunit gamma [K02649]
- Pdk1 (100863943): 3-phosphoinositide-dependent protein kinase 1 isoform X1 [K06276; EC 2.7.11.1]
- IKKbeta (100872382): LOW QUALITY PROTEIN: inhibitor of nuclear factor kappa-B kinase subunit beta [K07209; EC 2.7.11.10]
- Pten (100867144): phosphatidylinositol 3,4,5-trisphosphate 3-phosphatase and dual-specificity protein phosphatase PTEN isoform X3 [K01110; EC 3.1.3.16, 3.1.3.48, 3.1.3.67]
- Akt (100864422): LOW QUALITY PROTEIN: RAC serine/threonine-protein kinase [K04456; EC 2.7.11.1]
- foxo (100867766): LOW QUALITY PROTEIN: forkhead box protein O [K09408]
- homer (100869886): homer protein homolog 1 isoform X1 [K15010]
- 100865911: casein kinase I isoform X2 [K08960; EC 2.7.11.1]
- Egfr (100866004): LOW QUALITY PROTEIN: epidermal growth factor receptor [K04361; EC 2.7.10.1]
- drk (100865764): protein enhancer of sevenless 2B [K04364]
- Sos (100870670): protein son of sevenless isoform X3 [K03099]
- Ras85D (100868503): ras-like protein 1 [K07827]
- Raf (100871206): raf homolog serine/threonine-protein kinase Raf [K04365; EC 2.7.11.1]
- Dsor1 (100867069): dual specificity mitogen-activated protein kinase kinase dSOR1 [K04368; EC 2.7.12.2]
- rl (100863792): mitogen-activated protein kinase 1 [K04371; EC 2.7.11.24]
- LOC100863369 (100863369): mitogen-activated protein kinase p38b isoform X2 [K04441; EC 2.7.11.24]
- LOC100867059 (100867059): cyclin-dependent kinase 2 [K02206; EC 2.7.11.22]
- Art1 (100864849): LOW QUALITY PROTEIN: protein arginine N-methyltransferase 8 [K11434; EC 2.1.1.319]
- 100869713: fork head domain transcription factor slp2-like [K09385]
- 100871822: LOW QUALITY PROTEIN: uncharacterized protein LOC100871822 [K05868]
- CycB3 (100872520): LOW QUALITY PROTEIN: G2/mitotic-specific cyclin-B3 [K21771]
- CycD (100872088): G1/S-specific cyclin-D2 [K10151]
- CycG (100868156): cyclin G [K10146]
- 100869881: uncharacterized protein LOC100869881 isoform X1 [K06624]
- polo (100864395): serine/threonine-protein kinase polo [K06631; EC 2.7.11.21]
- 100870119: serine/threonine-protein kinase PLK1-like [K08861; EC 2.7.11.21]
- SAK (100867254): LOW QUALITY PROTEIN: serine/threonine-protein kinase PLK4 [K08863; EC 2.7.11.21]
- 105734927: uncharacterized protein LOC105734927 [K04402]
- 116414825: uncharacterized protein LOC116414825 [K15464]
- BNIP3 (100865128): BCL2/adenovirus E1B 19 kDa protein-interacting protein 3 [K15464]
- Atg12 (100868478): autophagy protein 12-like isoform X2 [K08336]
- Atg8a (100863223): gamma-aminobutyric acid receptor-associated protein [K08341]
- Cat (100864908): LOW QUALITY PROTEIN: catalase-like [K03781; EC 1.11.1.6]
- Sod2 (100866798): superoxide dismutase [Mn], mitochondrial [K04564; EC 1.15.1.1]
- tefu (100868530): LOW QUALITY PROTEIN: serine-protein kinase ATM [K04728; EC 2.7.11.1]
- 100872748: LOW QUALITY PROTEIN: phosphoenolpyruvate carboxykinase [GTP]-like [K01596; EC 4.1.1.32]
- 100865134: F-box only protein 32 [K10305]

## Compounds on the reference map, across all species
ADP; AMP; L-Glutamate; D-Glucose; Phosphatidylinositol-3,4,5-trisphosphate

This pathway is FoxO signaling pathway - Apis florea (little honeybee).
KEGG pathway aflr04068
Class: Environmental Information Processing > Signal transduction

The forkhead box O (FOXO) family of transcription factors regulates the expression of genes in cellular physiological events including apoptosis, cell-cycle control, glucose metabolism, oxidative stress resistance, and longevity. A central regulatory mechanism of FOXO proteins is phosphorylation by the serine-threonine kinase Akt/protein kinase B (Akt/PKB), downstream of phosphatidylinositol 3-kinase (PI3K), in response to insulin or several growth factors. Phosphorylation at three conserved residues results in the export of FOXO proteins from the nucleus to the cytoplasm, thereby decreasing expression of FOXO target genes. In contrast, the stress-activated c-Jun N-terminal kinase (JNK) and the energy sensing AMP-activated protein kinase (AMPK), upon oxidative and nutrient stress stimuli phosphorylate and activate FoxOs. Aside from PKB, JNK and AMPK, FOXOs are regulated by multiple players through several post-translational modifications, including phosphorylation, but also acetylation, methylation and ubiquitylation.

## Related pathways
- Glycolysis / Gluconeogenesis; Citrate cycle (TCA cycle); Oxidative phosphorylation; Ubiquitin mediated proteolysis; Autophagy - animal; TGF-beta signaling pathway
